beta-Alanine metabolism - Sphingobacterium spiritivorum
KEGG pathway sspi00410
Organism: Sphingobacterium spiritivorum (Prokaryotes > Bacteria > Bacteroidota > Sphingobacterium)
Genes are placed on KEGG's reference pathway by orthology. The organism may not use every step.
Class: Metabolism > Metabolism of other amino acids

Reactions:
* Propenoyl-CoA <=> 3-Hydroxypropionyl-CoA. 3-Hydroxypropionyl-CoA <=> Propenoyl-CoA + H2O (R03045, EC 4.2.1.17). Catalysed by 3-hydroxyacyl-CoA dehydrogenase / enoyl-CoA hydratase / 3-hydroxybutyryl-CoA epimerase: I6J01_17525.
* beta-Alanine => Pantothenate. ATP + (R)-Pantoate + beta-Alanine <=> AMP + Diphosphate + Pantothenate (R02473, EC 6.3.2.1). Catalysed by pantoate--beta-alanine ligase: I6J01_05640.
* L-Aspartate => beta-Alanine. L-Aspartate <=> beta-Alanine + CO2 (R00489, EC 4.1.1.11). Catalysed by aspartate 1-decarboxylase: I6J01_05645.
* 3-Aminopropanal => beta-Alanine. 3-Aminopropanal + NAD+ + H2O <=> beta-Alanine + NADH + H+ (R00904, EC 1.2.1.3). Catalysed by aldehyde dehydrogenase (NAD+): I6J01_08790.
* 4-Aminobutyraldehyde => 4-Aminobutanoate. 4-Aminobutyraldehyde + NAD+ + H2O <=> 4-Aminobutanoate + NADH + H+ (R02549, EC 1.2.1.3). Catalysed by aldehyde dehydrogenase (NAD+): I6J01_08790.
